Organism: Nocardioides albidus. Proteins placed by automatic annotation (unreviewed entries).

Sub-pathway: L-cysteine from L-homocysteine and L-serine
Step 1 of 2: cystathionine beta-synthase (EC 4.2.1.22). Genes: FHP29_17410 (A0A5C4VQR4)
  L-homocysteine + L-serine = L,L-cystathionine + H2O [RHEA:10112]

Pathway: L-cysteine biosynthesis (amino-acid biosynthesis) in Nocardioides albidus.
